Pathway: Pentose phosphate pathway - Desulfitobacterium metallireducens
KEGG pathway dmt00030
Organism: Desulfitobacterium metallireducens (Prokaryotes > Bacteria > Clostridia > Desulfitobacterium)
Derived from the reference map by orthology, which does not show that the pathway is active here.
Class: Metabolism > Carbohydrate metabolism

The pentose phosphate pathway is a process of glucose turnover that produces NADPH as reducing equivalents and pentoses as essential parts of nucleotides. There are two different phases in the pathway. One is irreversible oxidative phase in which glucose-6P is converted to ribulose-5P by oxidative decarboxylation, and NADPH is generated. The other is reversible non-oxidative phase in which phosphorylated sugars are interconverted to generate xylulose-5P, ribulose-5P, and ribose-5P. Phosphoribosyl pyrophosphate (PRPP) formed from ribose-5P is an activated compound used in the biosynthesis of histidine and purine/pyrimidine nucleotides. This pathway map also shows the Entner-Doudoroff pathway where 6-P-gluconate is dehydrated and then cleaved into pyruvate and glyceraldehyde-3P.

Pentose phosphate pathway, non-oxidative phase, fructose-6P => ribose-5P (module M00007, complete in this genome)
Step 1: D-Fructose 6-phosphate + D-Glyceraldehyde 3-phosphate <=> D-Erythrose 4-phosphate + D-Xylulose 5-phosphate (R01067, EC 2.2.1.1). Catalysed by transketolase: DESME_15290, DESME_15295.
Step 2: D-Erythrose 4-phosphate + D-Fructose 6-phosphate <=> Sedoheptulose 7-phosphate + D-Glyceraldehyde 3-phosphate. Sedoheptulose 7-phosphate + D-Glyceraldehyde 3-phosphate <=> D-Erythrose 4-phosphate + D-Fructose 6-phosphate (R08575, EC 2.2.1.2). Catalysed by transaldolase: DESME_15570.
Step 3: Sedoheptulose 7-phosphate + D-Glyceraldehyde 3-phosphate <=> D-Ribose 5-phosphate + D-Xylulose 5-phosphate (R01641, EC 2.2.1.1). Catalysed by transketolase: DESME_15290, DESME_15295.
Step 4: D-Xylulose 5-phosphate <=> D-Ribulose 5-phosphate. D-Ribulose 5-phosphate <=> D-Xylulose 5-phosphate (R01529, EC 5.1.3.1). Catalysed by ribulose-phosphate 3-epimerase: DESME_11890.
Step 5: D-Ribulose 5-phosphate <=> D-Ribose 5-phosphate. D-Ribose 5-phosphate <=> D-Ribulose 5-phosphate (R01056, EC 5.3.1.6). Catalysed by ribose 5-phosphate isomerase B: DESME_15525.

Pentose phosphate pathway (Pentose phosphate cycle) (module M00004, partly present)
Step 1: beta-D-Glucose 6-phosphate => D-Glucono-1,5-lactone 6-phosphate. Reaction R02736 or R10907. No gene is listed for this step.
Step 2: D-Glucono-1,5-lactone 6-phosphate => 6-Phospho-D-gluconate. Reaction R02035. No gene is listed for this step.
Step 3: 6-Phospho-D-gluconate => D-Ribulose 5-phosphate. Reaction R01528 or R10221. No gene is listed for this step.
Step 4: D-Ribulose 5-phosphate <=> D-Xylulose 5-phosphate. Reaction R01529 (DESME_11890), as in step 4 of module M00007.
Step 5: From the product of step 3: D-Ribulose 5-phosphate <=> D-Ribose 5-phosphate. Reaction R01056 (DESME_15525), as in step 5 of module M00007.
Step 6: D-Ribose 5-phosphate + D-Xylulose 5-phosphate <=> Sedoheptulose 7-phosphate + D-Glyceraldehyde 3-phosphate. Reaction R01641 (DESME_15290, DESME_15295), as in step 3 of module M00007.
Step 7: Sedoheptulose 7-phosphate + D-Glyceraldehyde 3-phosphate <=> D-Erythrose 4-phosphate + D-Fructose 6-phosphate. Reaction R08575 (DESME_15570), as in step 2 of module M00007.
Step 8: D-Erythrose 4-phosphate + D-Xylulose 5-phosphate <=> D-Fructose 6-phosphate + D-Glyceraldehyde 3-phosphate. Reaction R01067 (DESME_15290, DESME_15295), as in step 1 of module M00007.
Step 9: D-Fructose 6-phosphate <=> alpha-D-Glucose 6-phosphate. alpha-D-Glucose 6-phosphate <=> D-Fructose 6-phosphate (R13199, EC 5.3.1.9). Catalysed by glucose-6-phosphate isomerase: pgi (DESME_06835), DESME_14240.
Step 10: alpha-D-Glucose 6-phosphate <=> beta-D-Glucose 6-phosphate (R02739, EC 5.3.1.9). Catalysed by glucose-6-phosphate isomerase: pgi, DESME_14240.

Formaldehyde assimilation, ribulose monophosphate pathway (module M00345, partly present)
Step 1: D-Ribulose 5-phosphate + Formaldehyde <=> D-arabino-Hex-3-ulose 6-phosphate. Reaction R05338. No gene is listed for this step.
Step 2: D-arabino-Hex-3-ulose 6-phosphate <=> D-Fructose 6-phosphate. Reaction R05339. No gene is listed for this step.
Step 3: D-Fructose 6-phosphate => D-Fructose 1,6-bisphosphate. ATP + D-Fructose 6-phosphate <=> ADP + D-Fructose 1,6-bisphosphate (R00756, EC 2.7.1.11). Catalysed by 6-phosphofructokinase 1: DESME_06530; ATP-dependent phosphofructokinase / diphosphate-dependent phosphofructokinase: DESME_04580.
Step 4: D-Fructose 1,6-bisphosphate <=> D-Glyceraldehyde 3-phosphate. D-Fructose 1,6-bisphosphate <=> Glycerone phosphate + D-Glyceraldehyde 3-phosphate (R01068, EC 4.1.2.13). Catalysed by fructose-bisphosphate aldolase, class II: DESME_15575.

Further reactions
D-Ribose 5-phosphate <=> 5-Phospho-alpha-D-ribose 1-diphosphate. ATP + D-Ribose 5-phosphate <=> AMP + 5-Phospho-alpha-D-ribose 1-diphosphate (R01049, EC 2.7.6.1). Catalysed by ribose-phosphate pyrophosphokinase: DESME_00285.
D-Glyceraldehyde => D-Glycerate. D-Glyceraldehyde + H2O + Oxidized ferredoxin <=> D-Glycerate + H+ + Reduced ferredoxin (R08571, EC 1.2.7.5). Catalysed by aldehyde:ferredoxin oxidoreductase: DESME_01150, DESME_07735.
D-Fructose 6-phosphate <=> D-Fructose 1,6-bisphosphate. Diphosphate + D-Fructose 6-phosphate <=> Orthophosphate + D-Fructose 1,6-bisphosphate (R00764, EC 2.7.1.90). Catalysed by ATP-dependent phosphofructokinase / diphosphate-dependent phosphofructokinase: DESME_04580.
D-Fructose 1,6-bisphosphate => D-Fructose 6-phosphate. D-Fructose 1,6-bisphosphate + H2O <=> D-Fructose 6-phosphate + Orthophosphate (R00762, EC 3.1.3.11). Catalysed by fructose-1,6-bisphosphatase II: glpX (DESME_15565).
alpha-D-Glucose 6-phosphate <=> beta-D-Fructose 6-phosphate (R02740, EC 5.3.1.9). Catalysed by glucose-6-phosphate isomerase: pgi, DESME_14240.
alpha-D-Ribose 1-phosphate <=> D-Ribose 5-phosphate (R01057, EC 5.4.2.2, 5.4.2.7). Catalysed by phosphoglucomutase: DESME_07240; phosphopentomutase: DESME_10165.
2-Deoxy-D-ribose 1-phosphate <=> 2-Deoxy-D-ribose 5-phosphate (R02749, EC 5.4.2.7). Catalysed by phosphopentomutase: DESME_10165.
2-Deoxy-D-ribose 5-phosphate <=> D-Glyceraldehyde 3-phosphate. 2-Deoxy-D-ribose 5-phosphate <=> D-Glyceraldehyde 3-phosphate + Acetaldehyde (R01066, EC 4.1.2.4). Catalysed by deoxyribose-phosphate aldolase: DESME_13055.

Modules complete in this genome
PRPP biosynthesis, ribose-5P => PRPP (M00005)
Pentose phosphate pathway, non-oxidative phase, fructose-6P => ribose-5P (M00007)
